Gluconeogenesis in Rathayibacter tritici

Class: Carbohydrate biosynthesis. Proteins placed by automatic annotation (unreviewed entries).

Member: phosphoenolpyruvate carboxykinase (GTP) (EC 4.1.1.32). Genes: pckG (A6122_1987, A0A160KTI9)
  oxaloacetate + GTP = phosphoenolpyruvate + GDP + CO2 [RHEA:10388]
Member: fructose-bisphosphatase (EC 3.1.3.11). Genes: A6122_1817 (A0A160KT61), A6122_2323 (A0A160KUS6)
  beta-D-fructose 1,6-bisphosphate + H2O = beta-D-fructose 6-phosphate + phosphate [RHEA:11064]
Member: triose-phosphate isomerase (EC 5.3.1.1). Genes: tpiA (A6122_1244, A0A160KT70)
  D-glyceraldehyde 3-phosphate = dihydroxyacetone phosphate [RHEA:18585]
